Heme biosynthesis in Zhongshania aliphaticivorans SM-2

Genome GCF_001586255.1 (Gammaproteobacteria); 12 of 14 orthologous groups present.

- GlnS, Glutamyl-tRNA synthetase (COG0008; EC 6.1.1.17): AZF00_RS01930 (WP_082793642.1, 283 aa), AZF00_RS07665 (WP_008247578.1, 498 aa), AZF00_RS10115 (WP_062383704.1, 558 aa)
  tRNA(Glu) + L-glutamate + ATP = L-glutamyl-tRNA(Glu) + AMP + diphosphate
- HemA, Glutamyl-tRNA reductase (COG0373; EC 1.2.1.70): AZF00_RS14880 (WP_008251680.1, 423 aa)
  (S)-4-amino-5-oxopentanoate + tRNA(Glu) + NADP(+) = L-glutamyl-tRNA(Glu) + NADPH + H(+)
- HemL, Glutamate-1-semialdehyde aminotransferase (COG0001; EC 5.4.3.8): AZF00_RS01970 (WP_062382893.1, 427 aa)
  (S)-4-amino-5-oxopentanoate = 5-aminolevulinate
- HemB, Delta-aminolevulinic acid dehydratase (porphobilinogen synthase) (COG0113; EC 4.2.1.24): AZF00_RS01965 (WP_062382890.1, 336 aa)
  2 5-aminolevulinate = porphobilinogen + 2 H2O + H(+)
- HemC, Porphobilinogen deaminase (COG0181; EC 2.5.1.61): AZF00_RS17505 (WP_062384442.1, 316 aa)
  4 porphobilinogen + H2O = hydroxymethylbilane + 4 NH4(+)
- HemD, Uroporphyrinogen-III synthase (COG1587; EC 4.2.1.75): AZF00_RS17500 (WP_062384439.1, 263 aa)
  hydroxymethylbilane = uroporphyrinogen III + H2O
- HemE, Uroporphyrinogen-III decarboxylase (COG0407; EC 4.1.1.37): AZF00_RS04320 (WP_008246202.1, 355 aa)
  uroporphyrinogen III + 4 H(+) = coproporphyrinogen III + 4 CO2
- HemF, Coproporphyrinogen III oxidase, oxygen-dependent (COG0408; EC 1.3.3.3): AZF00_RS00010 (WP_008253141.1, 300 aa)
  coproporphyrinogen III + O2 + 2 H(+) = protoporphyrinogen IX + 2 CO2 + 2 H2O
- HemN, Coproporphyrinogen III oxidase, SAM-dependent (COG0635; EC 1.3.98.3): AZF00_RS00650 (WP_062382373.1, 394 aa)
  coproporphyrinogen III + 2 S-adenosyl-L-methionine = protoporphyrinogen IX + 2 5'-deoxyadenosine + 2 L-methionine + 2 CO2
- HemJ, Protoporphyrinogen oxidase HemJ (COG1981; EC 1.3.99.-): AZF00_RS01975 (WP_008251312.1, 139 aa)
- HemH, Protoheme ferro-lyase (ferrochelatase) (COG0276; EC 4.99.1.1): AZF00_RS07245 (WP_008247420.1, 331 aa)
- CysG2, Siroheme synthase (precorrin-2 oxidase/ferrochelatase domain) (COG1648; EC 1.3.1.76): AZF00_RS08375 (WP_008247851.1, 467 aa)
  precorrin-2 + NAD(+) = sirohydrochlorin + NADH + 2 H(+)
Not found in this genome: FldA (COG0716), HemY (COG1232)
